Clusters of the STRING functional association network
Organism: Leishmania braziliensis
Each line gives the genes, then the name.

LBRM_17_0610, LBRM_23_1570, LBRM_28_1760, LBRM_30_3460, LBRM_34_0300 -> Mixed, incl. Kelch motif, and acyl-CoA binding
LBRM_11_0870, LBRM_13_0760, LBRM_14_0070, LBRM_14_0140, LBRM_14_1100, LBRM_14_1120, LBRM_16_1530, LBRM_18_1630, LBRM_19_1000, LBRM_19_1150, LBRM_19_1160, LBRM_20_2330, LBRM_20_3890, LBRM_21_1270, LBRM_22_0860, LBRM_22_1230, LBRM_23_0710, LBRM_23_1540, LBRM_23_1550, LbrM_25_2630, LBRM_28_0230, LBRM_28_1940, LBRM_28_2470, LBRM_29_0270, LBRM_29_2350, LBRM_29_2360, LBRM_32_0760, LBRM_32_1740, LBRM_33_2830, LBRM_34_2000, LBRM_34_2520, LBRM_35_3200, LBRM_25_1870 -> Kinesin complex, and DHHC palmitoyltransferase
LBRM_11_0870, LBRM_13_0760, LBRM_14_0070, LBRM_14_0140, LBRM_16_1530, LBRM_19_1000, LBRM_19_1150, LBRM_20_2330, LBRM_20_3890, LBRM_22_1230, LBRM_23_0710, LBRM_23_1540, LBRM_23_1550, LbrM_25_2630, LBRM_28_0230, LBRM_28_2470, LBRM_29_0270, LBRM_29_2350, LBRM_29_2360, LBRM_32_0760, LBRM_34_2000, LBRM_34_2520, LBRM_35_3200, LBRM_25_1870 -> DHHC palmitoyltransferase, and Kinesin complex
LBRM_13_0760, LBRM_14_0140, LBRM_16_1530, LBRM_19_1000, LBRM_19_1150, LBRM_20_2330, LBRM_20_3890, LBRM_23_0710, LBRM_28_2470, LBRM_29_2350, LBRM_29_2360, LBRM_32_0760, LBRM_34_2000, LBRM_35_3200 -> Kinesin complex, and MOZ/SAS family
LBRM_13_0760, LBRM_14_0140, LBRM_20_2330, LBRM_28_2470, LBRM_34_2000 -> MOZ/SAS family, and Actin
LBRM_16_1530, LBRM_19_1150, LBRM_20_3890, LBRM_23_0710, LBRM_29_2350 -> Plus-end-directed microtubule motor activity, and Kinesin-like protein KIF11-like
LBRM_11_0870, LBRM_14_0070, LBRM_22_1230, LBRM_23_1540, LBRM_23_1550, LbrM_25_2630, LBRM_28_0230, LBRM_29_0270, LBRM_34_2520, LBRM_25_1870 -> DHHC palmitoyltransferase
LBRM_23_1540, LBRM_23_1550, LBRM_28_0230, LBRM_29_0270, LBRM_25_1870 -> Surfactant metabolism, and Putative GTP-ase activating proteins for the small GTPase, ARF
LBRM_14_1120, LBRM_19_1160, LBRM_22_0860, LBRM_28_1940, LBRM_32_1740 -> ArfGAP domain superfamily, and Kinesin-like protein KIF15/KIN-12
LBRM_04_0260, LBRM_04_0610, LBRM_04_0800, LbrM_04_1340, CYP2, LBRM_13_0860, LBRM_16_1500, LBRM_18_1350, LBRM_18_1360, PEX13, LBRM_20_1520, LBRM_21_1510, PTR1, LBRM_23_1230, LBRM_23_1630, LbrM_25_2180, LBRM_26_0750, LBRM_26_0760, LBRM_27_0610, LBRM_28_2100, LBRM_29_0140, LBRM_31_0580, LBRM_31_0590, LBRM_31_3070, LBRM_32_1110, LBRM_32_1850, LBRM_32_4170, LBRM_33_1670, LBRM_34_0410, LBRM_34_1290, LBRM_35_1990, LBRM_35_3150, LBRM_35_4300, LBRM_35_6640, LBRM_34_2450 -> Mixed, incl. Regulator of chromosome condensation, RCC1, and Atypical dual-specificity phosphatase Siw14-like
LBRM_04_0260, LBRM_04_0610, LBRM_04_0800, LbrM_04_1340, CYP2, LBRM_18_1350, LBRM_18_1360, PEX13, LBRM_20_1520, LBRM_21_1510, PTR1, LBRM_23_1230, LBRM_23_1630, LbrM_25_2180, LBRM_26_0750, LBRM_26_0760, LBRM_29_0140, LBRM_31_3070, LBRM_32_1110, LBRM_32_1850, LBRM_32_4170, LBRM_34_1290, LBRM_35_3150, LBRM_35_4300, LBRM_35_6640, LBRM_34_2450 -> Mixed, incl. Regulator of chromosome condensation, RCC1, and Atypical dual-specificity phosphatase Siw14-like
LBRM_04_0610, LBRM_04_0800, CYP2, LBRM_18_1350, LBRM_18_1360, PEX13, LBRM_20_1520, PTR1, LbrM_25_2180, LBRM_26_0750, LBRM_26_0760, LBRM_29_0140, LBRM_31_3070, LBRM_32_1110, LBRM_32_4170, LBRM_34_1290, LBRM_35_4300, LBRM_35_6640 -> Mixed, incl. Regulator of chromosome condensation, RCC1, and Atypical dual-specificity phosphatase Siw14-like
LBRM_04_0800, CYP2, PEX13, LBRM_20_1520, PTR1, LbrM_25_2180, LBRM_32_1110 -> Mixed, incl. Tyrosine phosphatase family, and 6,7-dihydropteridine reductase activity
LBRM_18_1360, LBRM_29_0140, LBRM_32_4170, LBRM_34_1290, LBRM_35_4300 -> Malate transport, and Domain in SPla and the RYanodine Receptor.
LBRM_04_0260, LbrM_04_1340, LBRM_23_1630, LBRM_35_3150, LBRM_34_2450 -> EGF-like domain, and Zinc finger, RING-H2-type
LBRM_13_0860, LBRM_16_1500, LBRM_33_1670, LBRM_34_0410, LBRM_35_1990 -> Mixed, incl. Serine-type endopeptidase activity, and Forkhead-associated (FHA) domain
LBRM_02_0340, LBRM_03_0220, LBRM_04_1230, LBRM_05_0130, LBRM_05_0400, LBRM_06_1160, LBRM_07_0160, LBRM_08_0750, CPB, CPB-2, CPB-3, LBRM_10_0200, LBRM_10_0590, LBRM_10_0610, LBRM_10_0620, LBRM_13_1500, LBRM_14_1060, LBRM_14_1470, LBRM_14_1600, LBRM_15_0160, LBRM_16_0300, LBRM_18_0290, LBRM_19_0450, LBRM_19_0460, MPK4, LBRM_20_1580, LBRM_20_1690, LBRM_21_0760, LBRM_21_1750, LBRM_22_0850, LBRM_24_0220, LBRM_24_1410, LBRM_24_2400, LBRM_25_1550, LBRM_26_2500, LBRM_27_2670, LBRM_27_2680, LBRM_28_0640, LBRM_28_3220, LBRM_29_2290, LBRM_29_2460, LBRM_29_2540, LBRM_29_2640, LBRM_30_0410, LBRM_30_0680, LBRM_30_2890, LBRM_31_3330, LBRM_31_3610, LBRM_32_0330, LBRM_32_1990, LBRM_32_3540, MPK11, LBRM_33_2260, LBRM_34_0990, BT1-2, MKK5, LBRM_35_1660, LBRM_35_1670, LBRM_35_6810, LBRM_20_5550 -> Serine/Threonine protein kinases, catalytic domain, and Leishmaniasis
LBRM_02_0340, LBRM_03_0220, LBRM_04_1230, LBRM_05_0130, LBRM_05_0400, LBRM_06_1160, LBRM_07_0160, LBRM_10_0200, LBRM_13_1500, LBRM_14_1060, LBRM_14_1470, LBRM_14_1600, LBRM_16_0300, LBRM_18_0290, LBRM_19_0450, LBRM_19_0460, LBRM_20_1580, LBRM_21_1750, LBRM_22_0850, LBRM_24_0220, LBRM_24_1410, LBRM_24_2400, LBRM_25_1550, LBRM_26_2500, LBRM_27_2670, LBRM_27_2680, LBRM_28_0640, LBRM_28_3220, LBRM_29_2290, LBRM_29_2460, LBRM_29_2640, LBRM_30_0680, LBRM_31_3330, LBRM_32_0330, LBRM_32_1990, LBRM_32_3540, MPK11, LBRM_33_2260, LBRM_34_0990, BT1-2, MKK5, LBRM_35_1660, LBRM_35_1670, LBRM_35_6810, LBRM_20_5550 -> Serine/Threonine protein kinases, catalytic domain, and Pleckstrin homology domain
LBRM_02_0340, LBRM_03_0220, LBRM_04_1230, LBRM_05_0130, LBRM_05_0400, LBRM_06_1160, LBRM_07_0160, LBRM_10_0200, LBRM_13_1500, LBRM_14_1060, LBRM_14_1470, LBRM_16_0300, LBRM_18_0290, LBRM_19_0450, LBRM_19_0460, LBRM_20_1580, LBRM_22_0850, LBRM_24_0220, LBRM_24_1410, LBRM_24_2400, LBRM_25_1550, LBRM_26_2500, LBRM_27_2670, LBRM_27_2680, LBRM_28_0640, LBRM_28_3220, LBRM_29_2290, LBRM_29_2460, LBRM_29_2640, LBRM_30_0680, LBRM_32_1990, LBRM_32_3540, MPK11, LBRM_34_0990, BT1-2, MKK5, LBRM_35_1660, LBRM_35_1670, LBRM_35_6810, LBRM_20_5550 -> Serine/Threonine protein kinases, catalytic domain, and Pleckstrin homology domain
LBRM_03_0220, LBRM_04_1230, LBRM_05_0130, LBRM_06_1160, LBRM_07_0160, LBRM_10_0200, LBRM_13_1500, LBRM_14_1060, LBRM_14_1470, LBRM_18_0290, LBRM_19_0450, LBRM_19_0460, LBRM_20_1580, LBRM_22_0850, LBRM_24_0220, LBRM_24_1410, LBRM_24_2400, LBRM_25_1550, LBRM_26_2500, LBRM_27_2670, LBRM_27_2680, LBRM_28_0640, LBRM_28_3220, LBRM_29_2290, LBRM_29_2460, LBRM_30_0680, LBRM_32_1990, LBRM_32_3540, MPK11, LBRM_34_0990, BT1-2, MKK5, LBRM_35_1670, LBRM_35_6810, LBRM_20_5550 -> Serine/Threonine protein kinases, catalytic domain, and Pleckstrin homology domain
LBRM_03_0220, LBRM_04_1230, LBRM_05_0130, LBRM_06_1160, LBRM_07_0160, LBRM_10_0200, LBRM_13_1500, LBRM_14_1060, LBRM_14_1470, LBRM_18_0290, LBRM_19_0450, LBRM_19_0460, LBRM_20_1580, LBRM_24_0220, LBRM_24_1410, LBRM_24_2400, LBRM_25_1550, LBRM_27_2670, LBRM_27_2680, LBRM_28_3220, LBRM_29_2290, LBRM_29_2460, LBRM_30_0680, LBRM_32_1990, MPK11, LBRM_34_0990, MKK5, LBRM_35_1670, LBRM_35_6810, LBRM_20_5550 -> MAPK cascade, and Serine/threonine-protein kinase, active site
LBRM_03_0220, LBRM_04_1230, LBRM_05_0130, LBRM_07_0160, LBRM_10_0200, LBRM_13_1500, LBRM_14_1470, LBRM_18_0290, LBRM_19_0450, LBRM_20_1580, LBRM_24_0220, LBRM_24_2400, LBRM_25_1550, LBRM_27_2670, LBRM_28_3220, LBRM_29_2290, LBRM_29_2460, LBRM_30_0680, MPK11, LBRM_34_0990, MKK5, LBRM_35_1670, LBRM_35_6810, LBRM_20_5550 -> MAPK cascade, and Serine/threonine-protein kinase, active site
LBRM_03_0220, LBRM_04_1230, LBRM_10_0200, LBRM_13_1500, LBRM_14_1470, LBRM_18_0290, LBRM_19_0450, LBRM_20_1580, LBRM_24_0220, LBRM_24_2400, LBRM_25_1550, LBRM_27_2670, LBRM_29_2290, LBRM_29_2460, LBRM_30_0680, MPK11, LBRM_34_0990, MKK5, LBRM_20_5550 -> Mixed, incl. MAPK cascade, and Ciliary tip
LBRM_03_0220, LBRM_10_0200, LBRM_13_1500, LBRM_18_0290, LBRM_20_1580, LBRM_24_0220, LBRM_24_2400, LBRM_25_1550, LBRM_29_2290, LBRM_29_2460, LBRM_30_0680, LBRM_34_0990, MKK5, LBRM_20_5550 -> Mixed, incl. MAP2K and MAPK activation, and MAP kinase activity
LBRM_03_0220, LBRM_10_0200, LBRM_20_1580, LBRM_24_2400, LBRM_25_1550, LBRM_20_5550 -> Mixed, incl. MAP2K and MAPK activation, and Tyrosine-protein kinase, active site
LBRM_18_0290, LBRM_24_0220, LBRM_29_2460, LBRM_34_0990, MKK5 -> Mixed, incl. Ciliary tip, and MAP2K and MAPK activation
LBRM_05_0130, LBRM_07_0160, LBRM_28_3220, LBRM_35_1670, LBRM_35_6810 -> Mixed, incl. Mitogen-activated protein (MAP) kinase, conserved site, and Pleckstrin homology domain
CPB, CPB-2, CPB-3, LBRM_10_0590, LBRM_10_0610, LBRM_10_0620, MPK4, LBRM_20_1690, LBRM_21_0760, LBRM_30_0410, LBRM_30_2890 -> Leishmaniasis
CPB, CPB-2, CPB-3, LBRM_10_0620, MPK4, LBRM_30_0410 -> Domain of unknown function DUF3586, and Mitogen-activated protein (MAP) kinase, conserved site
LBRM_02_0540, LBRM_05_0340, MOB1, LBRM_07_0260, LbrM_07_1260, LBRM_08_0100, LBRM_09_1300, LBRM_11_0040, LBRM_11_0280, LBRM_12_0570, LBRM_13_0600, LBRM_14_0770, LBRM_16_1170, LBRM_19_1870, LBRM_24_0680, LBRM_26_2040, LBRM_27_1980, LBRM_27_2390, LBRM_28_0180, LBRM_28_0830, LBRM_28_2230, LBRM_30_1210, LBRM_30_3040, LBRM_32_0870, LBRM_34_0510, LBRM_34_3980, LBRM_34_4630, LBRM_35_0840, LBRM_35_1030, LBRM_35_2840, LBRM_35_3430 -> Mixed, incl. Dual specificity phosphatase, catalytic domain, and MAPK cascade
LBRM_02_0540, LBRM_05_0340, MOB1, LBRM_07_0260, LBRM_08_0100, LBRM_09_1300, LBRM_11_0040, LBRM_12_0570, LBRM_13_0600, LBRM_14_0770, LBRM_16_1170, LBRM_19_1870, LBRM_24_0680, LBRM_26_2040, LBRM_27_1980, LBRM_27_2390, LBRM_28_0180, LBRM_28_0830, LBRM_28_2230, LBRM_30_1210, LBRM_34_0510, LBRM_34_3980, LBRM_34_4630, LBRM_35_0840, LBRM_35_2840, LBRM_35_3430 -> Mixed, incl. Dual specificity phosphatase, catalytic domain, and MAPK cascade
LBRM_02_0540, LBRM_05_0340, LBRM_08_0100, LBRM_11_0040, LBRM_12_0570, LBRM_13_0600, LBRM_14_0770, LBRM_19_1870, LBRM_24_0680, LBRM_27_2390, LBRM_28_0180, LBRM_28_2230, LBRM_34_0510, LBRM_34_3980, LBRM_35_0840, LBRM_35_2840, LBRM_35_3430 -> Mixed, incl. RAF-independent MAPK1/3 activation, and MAP kinase activity
LBRM_11_0040, LBRM_12_0570, LBRM_28_2230, LBRM_34_0510, LBRM_34_3980, LBRM_35_3430 -> Mixed, incl. 14-3-3 domain, and Tetratricopeptide repeat 2
LBRM_08_0100, LBRM_19_1870, LBRM_24_0680, LBRM_28_0180, LBRM_35_2840 -> Dual specificity phosphatase, catalytic domain, and MAP kinase activity
MOB1, LBRM_07_0260, LBRM_16_1170, LBRM_26_2040, LBRM_27_1980, LBRM_30_1210 -> Signaling by Hippo, and Domain with 2 conserved Trp (W) residues
LBRM_09_0420, LBRM_21_1940, LbrM_25_2430, LBRM_27_1900, LBRM_34_1000, LBRM_34_1770 -> Peptidyl-serine modification
LBRM_04_0150, LBRM_14_0800, LBRM_15_0170, LBRM_17_0730, LBRM_19_0680, LBRM_31_2070, LBRM_31_2080, LBRM_32_0900, LBRM_33_2580, LBRM_34_3080, LBRM_35_4500, LBRM_17_0470 -> Mixed, incl. Peptidyl-threonine modification, and Tyrosine-protein kinase, active site
LBRM_07_0970, AAT19, LBRM_10_0930, AAT15, LBRM_13_1420, AAT21, LBRM_14_0330, LBRM_15_1560, LBRM_17_1100, LBRM_18_0510, LBRM_18_0730, LBRM_19_1290, TOR3, TOR2, AAT22, LBRM_23_1360, LBRM_25_1210, LBRM_25_1220, LBRM_25_1930, LbrM_25_2140, AAT23.2, LBRM_27_1560, AAT24, LBRM_28_1850, LBRM_30_0920, LBRM_30_1120, AAT1.1, AAT25.1, AAT25.2, LBRM_31_0750, LBRM_31_1030, LBRM_31_1740, AAT16, AAT26, LBRM_34_1390, AAT27.1, AAT27.2, AAT28, AAT14, LBRM_35_6180, TOR1, LBRM_20_5240, LBRM_20_5280, LBRM_20_5460 -> Mixed, incl. Amino acid transport across the plasma membrane, and CD28 co-stimulation
LBRM_07_0970, LBRM_10_0930, LBRM_13_1420, LBRM_14_0330, LBRM_15_1560, LBRM_17_1100, LBRM_18_0730, LBRM_19_1290, TOR3, TOR2, LBRM_23_1360, LBRM_25_1210, LBRM_25_1220, LBRM_25_1930, LbrM_25_2140, AAT23.2, LBRM_27_1560, LBRM_28_1850, LBRM_30_0920, LBRM_30_1120, AAT1.1, AAT25.1, AAT25.2, LBRM_31_0750, LBRM_31_1030, LBRM_31_1740, AAT26, LBRM_34_1390, AAT27.2, AAT28, LBRM_35_6180, TOR1, LBRM_20_5240, LBRM_20_5280, LBRM_20_5460 -> Mixed, incl. CD28 co-stimulation, and Amino acid transporter, transmembrane domain
LBRM_07_0970, LBRM_10_0930, LBRM_13_1420, LBRM_15_1560, LBRM_17_1100, LBRM_18_0730, LBRM_19_1290, TOR3, TOR2, LBRM_23_1360, LBRM_25_1210, LBRM_25_1220, LBRM_25_1930, LbrM_25_2140, LBRM_27_1560, LBRM_28_1850, LBRM_30_0920, LBRM_30_1120, LBRM_31_1740, LBRM_34_1390, LBRM_35_6180, TOR1, LBRM_20_5240, LBRM_20_5280, LBRM_20_5460 -> CD28 co-stimulation, and Amino acids regulate mTORC1
